Organism: Ruminococcus champanellensis 18P13 = JCM 17042. Proteins placed by automatic annotation (unreviewed entries).

Member: cysteine desulfurase (EC 2.8.1.7). Genes: iscS (RUM_03280, D4LAC2)
  (sulfur carrier)-H + L-cysteine = (sulfur carrier)-SH + L-alanine [RHEA:43892]

Pathway: iron-sulfur cluster biosynthesis (cofactor biosynthesis) in Ruminococcus champanellensis 18P13 = JCM 17042.
